MapMan bin: RNA processing > messenger ribonucleoparticle (mRNP) export > TREX/THO mRNP trafficking complex > THO subcomplex
Species: Brassica rapa
Database: MapMan bin assignment (PLAZA 5.0)
Identifier: 16.10.1.1
Parent bin: RNA processing > messenger ribonucleoparticle (mRNP) export > TREX/THO mRNP trafficking complex
Child terms with annotated genes: RNA processing > messenger ribonucleoparticle (mRNP) export > TREX/THO mRNP trafficking complex > THO subcomplex > component THOC1/HPR1 (1); RNA processing > messenger ribonucleoparticle (mRNP) export > TREX/THO mRNP trafficking complex > THO subcomplex > component THOC2/Tho2 (1); RNA processing > messenger ribonucleoparticle (mRNP) export > TREX/THO mRNP trafficking complex > THO subcomplex > component THOC3/Tex1 (1); RNA processing > messenger ribonucleoparticle (mRNP) export > TREX/THO mRNP trafficking complex > THO subcomplex > component THOC5 (2); RNA processing > messenger ribonucleoparticle (mRNP) export > TREX/THO mRNP trafficking complex > THO subcomplex > component THOC6 (1); RNA processing > messenger ribonucleoparticle (mRNP) export > TREX/THO mRNP trafficking complex > THO subcomplex > component THOC7 (1)

RNA processing > messenger ribonucleoparticle (mRNP) export > TREX/THO mRNP trafficking complex > THO subcomplex > component THOC1/HPR1 (1):
- BraA02t05004Z

RNA processing > messenger ribonucleoparticle (mRNP) export > TREX/THO mRNP trafficking complex > THO subcomplex > component THOC2/Tho2 (1):
BraA08t34620Z

RNA processing > messenger ribonucleoparticle (mRNP) export > TREX/THO mRNP trafficking complex > THO subcomplex > component THOC3/Tex1 (1):
BraA10t43436Z

RNA processing > messenger ribonucleoparticle (mRNP) export > TREX/THO mRNP trafficking complex > THO subcomplex > component THOC5 (2):
- BraA06t27686Z
- BraA10t42942Z

RNA processing > messenger ribonucleoparticle (mRNP) export > TREX/THO mRNP trafficking complex > THO subcomplex > component THOC6 (1):
- BraA07t27924Z

RNA processing > messenger ribonucleoparticle (mRNP) export > TREX/THO mRNP trafficking complex > THO subcomplex > component THOC7 (1):
BraSC90t46693Z
